A KEGG organism pathway
Organism: Panicum virgatum (switchgrass) (Eukaryotes > Plants > Monocots > Grass family)
The steps and any description are KEGG's general ones. This genome's genes are matched to them by orthology.

[Reaction sequence 1]
1) 1-Phosphatidyl-D-myo-inositol => (GlcNAc)1 (Ino-P)1. UDP-N-acetyl-D-glucosamine + 1-Phosphatidyl-D-myo-inositol <=> UDP + G00143 (R05916, EC 2.4.1.198). Catalysed by phosphatidylinositol N-acetylglucosaminyltransferase subunit A: 120659809, 120660658, 120695643, 120667977; phosphatidylinositol N-acetylglucosaminyltransferase subunit H: 120705892, 120676870, 120664244, 120697543; phosphatidylinositol N-acetylglucosaminyltransferase subunit C: 120656490, 120709110; phosphatidylinositol N-acetylglucosaminyltransferase subunit Q: 120678666, 120713829; phosphatidylinositol N-acetylglucosaminyltransferase subunit P: 120642125, 120647354, 120692114, 120683773; dolichol phosphate-mannose biosynthesis regulatory protein: 120685482, 120686451, 120643690, 120643726.
2) (GlcNAc)1 (Ino-P)1 => (GlcN)1 (Ino-P)1. G00143 + H2O <=> G00144 + Acetate (R05917, EC 3.5.1.89). Catalysed by N-acetylglucosaminylphosphatidylinositol deacetylase: 120642128, 120682709.
3) (GlcN)1 (Ino-P)1 => (GlcN)1 (Ino(acyl)-P)1. G00144 + Palmitoyl-CoA <=> G00145 + CoA (R05918, EC 2.3.-.-). Catalysed by glucosaminylphosphatidylinositol acyltransferase: 120691738, 120652206.
4) (GlcN)1 (Ino(acyl)-P)1 => (GlcN)1 (Ino(acyl)-P)1 (Man)1. Dolichyl phosphate D-mannose + G00145 <=> Dolichyl phosphate + G00146 (R05919, EC 2.4.1.-). Catalysed by GPI mannosyltransferase 1 subunit M: 120670937, 120659974; GPI mannosyltransferase 1 subunit X: 120700000, 120666812.
5) (GlcN)1 (Ino(acyl)-P)1 (Man)1 <=> (GlcN)1 (Ino(acyl)-P)1 (Man)2. G00146 + Dolichyl phosphate D-mannose <=> G13128 + Dolichyl phosphate (R12350, EC 2.4.1.-). Catalysed by GPI mannosyltransferase 2: 120699528, 120666247.
6) (GlcN)1 (Ino(acyl)-P)1 (Man)2 <=> (GlcN)1 (Ino(acyl)-P)1 (Man)2 (EtN)1 (P)1. G13128 + Phosphatidylethanolamine <=> G00148 + 1,2-Diacyl-sn-glycerol (R12351, EC 2.7.-.-). Catalysed by GPI ethanolamine phosphate transferase 1: 120656213, 120706484.
7) (GlcN)1 (Ino(acyl)-P)1 (Man)2 (EtN)1 (P)1 => (GlcN)1 (Ino(acyl)-P)1 (Man)3 (EtN)1 (P)1. Dolichyl phosphate D-mannose + G00148 <=> Dolichyl phosphate + G00149 (R05922, EC 2.4.1.-). Catalysed by GPI mannosyltransferase 3: 120694576, 120654401.
8) (GlcN)1 (Ino(acyl)-P)1 (Man)3 (EtN)1 (P)1 => (GlcN)1 (Ino(acyl)-P)1 (Man)3 (EtN)2 (P)2. Phosphatidylethanolamine + G00149 <=> 1,2-Diacyl-sn-glycerol + G13044 (R08107, EC 2.7.-.-). Catalysed by GPI ethanolamine phosphate transferase 2/3 subunit F: 120647445, 120693244; GPI ethanolamine phosphate transferase 3 subunit O: 120706359, 120676456, 120699035.
9) (GlcN)1 (Ino(acyl)-P)1 (Man)3 (EtN)2 (P)2 => (GlcN)1 (Ino(acyl)-P)1 (Man)3 (EtN)3 (P)3. Phosphatidylethanolamine + G13044 <=> 1,2-Diacyl-sn-glycerol + G13152 (R12702, EC 2.7.-.-). Catalysed by GPI ethanolamine phosphate transferase 2/3 subunit F: 120647445, 120693244; ethanolamine phosphate transferase 2 subunit G: 120644037.

[Reaction sequence 2 (genes listed for only part of it)]
1) C22970 => C22971. C22970 + H2O <=> C22971 + Hexadecanoic acid (R13398, EC 3.-.-.-). Catalysed by GPI inositol-deacylase: 120673459, 120660149.
2) C22971 => C22963. C22971 + H2O <=> C22963 + Ethanolamine phosphate (R13399, EC 3.1.-.-). Catalysed by ethanolamine phosphate phosphodiesterase: 120688766, 120652128.
3) C22963 => C22964. Reaction R13394. No gene is listed for this step.
4) C22964 => C22965. Reaction R13396. No gene is listed for this step.

[Further reactions]
  (GlcN)1 (Ino(acyl)-P)1 (Man)4 (EtN)1 (P)1 + Phosphatidylethanolamine => (GlcN)1 (Ino(acyl)-P)1 (Man)4 (EtN)2 (P)2. Phosphatidylethanolamine + G00140 <=> 1,2-Diacyl-sn-glycerol + G00141 (R05923, EC 2.7.-.-). Catalysed by GPI ethanolamine phosphate transferase 2/3 subunit F: 120647445, 120693244; GPI ethanolamine phosphate transferase 3 subunit O: 120706359, 120676456, 120699035.
  (GlcN)1 (Ino(acyl)-P)1 (Man)4 (EtN)2 (P)2 + Phosphatidylethanolamine => (GlcN)1 (Ino(acyl)-P)1 (Man)4 (EtN)3 (P)3. Phosphatidylethanolamine + G00141 <=> 1,2-Diacyl-sn-glycerol + G00151 (R05924, EC 2.7.-.-). Catalysed by GPI ethanolamine phosphate transferase 2/3 subunit F: 120647445, 120693244; ethanolamine phosphate transferase 2 subunit G: 120644037.
  C22972 => Hexadecanoic acid + C22966. C22972 + H2O <=> C22966 + Hexadecanoic acid (R12687, EC 3.-.-.-). Catalysed by GPI inositol-deacylase: 120673459, 120660149.

[Other genes on the map]
  120675271: glycosylphosphatidylinositol anchor attachment 1 protein-like [K05289]
  120707630: glycosylphosphatidylinositol anchor attachment 1 protein-like isoform X1 [K05289]
  120655112: putative GPI-anchor transamidase [K05290]
  120692828: putative GPI-anchor transamidase [K05290]
  120674057: GPI transamidase component PIG-S-like [K05291]
  120708985: GPI transamidase component PIG-S-like [K05291]
  120665265: GPI transamidase component PIG-T-like [K05292]
  120698470: GPI transamidase component PIG-T-like isoform X1 [K05292]
  120655788: phosphatidylinositol glycan anchor biosynthesis class U protein-like [K05293]
  120702794: phosphatidylinositol glycan anchor biosynthesis class U protein-like isoform X1 [K05293]

Name of this pathway: Glycosylphosphatidylinositol (GPI)-anchor biosynthesis - Panicum virgatum (switchgrass)
KEGG pathway pvir00563
Class: Metabolism > Glycan biosynthesis and metabolism
